A KEGG organism pathway
Organism: Barrientosiimonas endolithica (Prokaryotes > Bacteria > Actinomycetota > Barrientosiimonas)
Derived from the reference map by orthology, which does not show that the pathway is active here.

Reactions
Benzaldehyde => Benzoate. Benzaldehyde + NAD+ + H2O <=> Benzoate + NADH + H+ (R01419, EC 1.2.1.28). Catalysed by benzaldehyde dehydrogenase (NAD): GCM100_37100.
3-Hydroxybenzaldehyde => 3-Hydroxybenzoate. 3-Hydroxybenzaldehyde + NAD+ + H2O <=> 3-Hydroxybenzoate + NADH + H+ (R07667, EC 1.2.1.28). Catalysed by benzaldehyde dehydrogenase (NAD): GCM100_37100.
4-Hydroxybenzaldehyde => 4-Hydroxybenzoate. 4-Hydroxybenzaldehyde + NAD+ + H2O <=> 4-Hydroxybenzoate + NADH + H+ (R01293, EC 1.2.1.28). Catalysed by benzaldehyde dehydrogenase (NAD): GCM100_37100.
4-Methylcatechol => 3-Methyl-cis,cis-hexadienedioate. 4-Methylcatechol + Oxygen <=> 3-Methyl-cis,cis-hexadienedioate (R05299, EC 1.13.11.1). Catalysed by catechol 1,2-dioxygenase: GCM100_01540, catA (GCM100_37000).
2-Chloro-5-methylmaleylacetate => 5-Methylmaleylacetate. 2-Chloro-5-methylmaleylacetate + NADH + H+ <=> 5-Methylmaleylacetate + NAD+ + Hydrochloric acid (R09223, EC 1.3.1.32). Catalysed by maleylacetate reductase: GCM100_01530.
5-Methylmaleylacetate => 2-Methyl-3-oxoadipate. 5-Methylmaleylacetate + NADH + H+ <=> 2-Methyl-3-oxoadipate + NAD+ (R09224, EC 1.3.1.32). Catalysed by maleylacetate reductase: GCM100_01530.

This pathway is Toluene degradation - Barrientosiimonas endolithica.
KEGG pathway bei00623
Class: Metabolism > Xenobiotics biodegradation and metabolism
